Archaella in Domibacillus DTU 2020 1001157 1 SI ALB TIR 016

Genome GCF_032341995.1 (Bacilli); 1 of 14 orthologous groups present.

- AbfR1, Transcriptional regulator of archaellar biosynthesis/biofilm formation AfbR (COG3355): RRU94_RS07965 (WP_315691229.1, 336 aa)
Not found in this genome: ArlA (COG1681), ArlJ (COG1955), ArlH (COG2874), ArlD (COG3351), ArlC (COG3352), ArlF (COG3353), ArlG (COG3354), ArnR (COG4742), ArlK (COG6082), ArlX (COG6090), CheF (COG2469), EarA (COG3373), TbsP (COG6084)
